A KEGG organism pathway
Organism: Clavibacter nebraskensis (Prokaryotes > Bacteria > Actinomycetota > Clavibacter)
Projected from a reference pathway through KEGG orthologs, so not all of it need apply to this organism.

Reaction sequence 1:
1. beta-D-Glucose 6-phosphate => D-Glucono-1,5-lactone 6-phosphate. beta-D-Glucose 6-phosphate + NADP+ <=> D-Glucono-1,5-lactone 6-phosphate + NADPH + H+ (R02736, EC 1.1.1.363, 1.1.1.49). Catalysed by glucose-6-phosphate 1-dehydrogenase: zwfB (CMN_01038), zwfA1 (CMN_01497), zwfA2 (CMN_01717). Alternatively: beta-D-Glucose 6-phosphate + NAD+ <=> D-Glucono-1,5-lactone 6-phosphate + NADH + H+ (R10907, EC 1.1.1.363). Catalysed by glucose-6-phosphate 1-dehydrogenase: zwfB, zwfA1, zwfA2.
2. D-Glucono-1,5-lactone 6-phosphate => 6-Phospho-D-gluconate. D-Glucono-1,5-lactone 6-phosphate + H2O <=> 6-Phospho-D-gluconate (R02035, EC 3.1.1.31). Catalysed by 6-phosphogluconolactonase: pglA (CMN_01719); 6-phosphogluconolactonase: CMN_01571.
3. 6-Phospho-D-gluconate => D-Ribulose 5-phosphate. 6-Phospho-D-gluconate + NADP+ <=> D-Ribulose 5-phosphate + CO2 + NADPH + H+ (R01528, EC 1.1.1.44). Catalysed by 6-phosphogluconate dehydrogenase: gnd (CMN_00003), gndA2 (CMN_02247). Alternatively: 6-Phospho-D-gluconate + NAD+ <=> D-Ribulose 5-phosphate + CO2 + NADH + H+ (R10221, EC 1.1.1.343). Catalysed by 6-phosphogluconate dehydrogenase: gnd, gndA2.
4. D-Ribulose 5-phosphate <=> D-Xylulose 5-phosphate (R01529, EC 5.1.3.1). Catalysed by ribulose-phosphate 3-epimerase: rpeA (CMN_01753).
5. From the product of step 3: D-Ribulose 5-phosphate <=> D-Ribose 5-phosphate. D-Ribose 5-phosphate <=> D-Ribulose 5-phosphate (R01056, EC 5.3.1.6). Catalysed by ribose 5-phosphate isomerase B: rpiB (CMN_00742), rpiA (CMN_01435).
6. D-Ribose 5-phosphate + D-Xylulose 5-phosphate <=> Sedoheptulose 7-phosphate + D-Glyceraldehyde 3-phosphate. Sedoheptulose 7-phosphate + D-Glyceraldehyde 3-phosphate <=> D-Ribose 5-phosphate + D-Xylulose 5-phosphate (R01641, EC 2.2.1.1). Catalysed by transketolase: tktA (CMN_01714).
7. Sedoheptulose 7-phosphate + D-Glyceraldehyde 3-phosphate <=> D-Erythrose 4-phosphate + D-Fructose 6-phosphate (R08575, EC 2.2.1.2). Catalysed by transaldolase: tal (CMN_01715).
8. D-Erythrose 4-phosphate + D-Xylulose 5-phosphate <=> D-Fructose 6-phosphate + D-Glyceraldehyde 3-phosphate. D-Fructose 6-phosphate + D-Glyceraldehyde 3-phosphate <=> D-Erythrose 4-phosphate + D-Xylulose 5-phosphate (R01067, EC 2.2.1.1). Catalysed by transketolase: tktA.
9. D-Fructose 6-phosphate <=> alpha-D-Glucose 6-phosphate. alpha-D-Glucose 6-phosphate <=> D-Fructose 6-phosphate (R13199, EC 5.3.1.9). Catalysed by glucose-6-phosphate isomerase: pgiA (CMN_01716).
10. alpha-D-Glucose 6-phosphate <=> beta-D-Glucose 6-phosphate (R02739, EC 5.3.1.9). Catalysed by glucose-6-phosphate isomerase: pgiA.

Reaction sequence 2:
1. D-Ribulose 5-phosphate + Formaldehyde <=> D-arabino-Hex-3-ulose 6-phosphate (R05338, EC 4.1.2.43). Catalysed by 3-hexulose-6-phosphate synthase: sgaH (CMN_01092).
2. D-arabino-Hex-3-ulose 6-phosphate <=> D-Fructose 6-phosphate (R05339, EC 5.3.1.27). Catalysed by 6-phospho-3-hexuloisomerase: CMN_01093.
3. D-Fructose 6-phosphate => D-Fructose 1,6-bisphosphate. ATP + D-Fructose 6-phosphate <=> ADP + D-Fructose 1,6-bisphosphate (R00756, EC 2.7.1.11). Catalysed by ATP-dependent phosphofructokinase / diphosphate-dependent phosphofructokinase: pfkA (CMN_00565).
4. D-Fructose 1,6-bisphosphate <=> D-Glyceraldehyde 3-phosphate. D-Fructose 1,6-bisphosphate <=> Glycerone phosphate + D-Glyceraldehyde 3-phosphate (R01068, EC 4.1.2.13). Catalysed by fructose-bisphosphate aldolase, class II: fbaA (CMN_02201).

Further reactions:
- D-Ribose 5-phosphate <=> 5-Phospho-alpha-D-ribose 1-diphosphate. ATP + D-Ribose 5-phosphate <=> AMP + 5-Phospho-alpha-D-ribose 1-diphosphate (R01049, EC 2.7.6.1). Catalysed by ribose-phosphate pyrophosphokinase: prsA (CMN_02249).
- D-Xylulose 5-phosphate => D-Glyceraldehyde 3-phosphate. D-Xylulose 5-phosphate + Orthophosphate <=> Acetyl phosphate + D-Glyceraldehyde 3-phosphate + H2O (R01621, EC 4.1.2.9). Catalysed by xylulose-5-phosphate/fructose-6-phosphate phosphoketolase: CMN_00085, unnamed (CMN_00387).
- D-Fructose 6-phosphate <=> D-Fructose 1,6-bisphosphate. Diphosphate + D-Fructose 6-phosphate <=> Orthophosphate + D-Fructose 1,6-bisphosphate (R00764, EC 2.7.1.90). Catalysed by ATP-dependent phosphofructokinase / diphosphate-dependent phosphofructokinase: pfkA.
- D-Fructose 1,6-bisphosphate => D-Fructose 6-phosphate. D-Fructose 1,6-bisphosphate + H2O <=> D-Fructose 6-phosphate + Orthophosphate (R00762, EC 3.1.3.11). Catalysed by fructose-1,6-bisphosphatase II: glpX (CMN_02693).
- alpha-D-Glucose 6-phosphate <=> beta-D-Fructose 6-phosphate (R02740, EC 5.3.1.9). Catalysed by glucose-6-phosphate isomerase: pgiA.
- D-Gluconic acid => 6-Phospho-D-gluconate. ATP + D-Gluconic acid <=> ADP + 6-Phospho-D-gluconate (R01737, EC 2.7.1.12). Catalysed by gluconokinase: gntK (CMN_02869).
- D-Ribose <=> D-Ribose 5-phosphate. ATP + D-Ribose <=> ADP + D-Ribose 5-phosphate (R01051, EC 2.7.1.15). Catalysed by ribokinase: CMN_00324, CMN_00904.
- alpha-D-Ribose 1-phosphate <=> D-Ribose 5-phosphate (R01057, EC 5.4.2.2). Catalysed by phosphoglucomutase: pgmA (CMN_00468).
- 2-Deoxy-D-ribose 5-phosphate <=> D-Glyceraldehyde 3-phosphate. 2-Deoxy-D-ribose 5-phosphate <=> D-Glyceraldehyde 3-phosphate + Acetaldehyde (R01066, EC 4.1.2.4). Catalysed by deoxyribose-phosphate aldolase: deoC (CMN_02888).
- Deoxyribose <=> 2-Deoxy-D-ribose 5-phosphate. 2-Deoxy-D-ribose 5-phosphate + ADP <=> Deoxyribose + ATP (R02750, EC 2.7.1.15). Catalysed by ribokinase: CMN_00324, CMN_00904.

The pathway described above: Pentose phosphate pathway - Clavibacter nebraskensis
KEGG pathway cmc00030
Class: Metabolism > Carbohydrate metabolism

Modules complete in this genome:
- Formaldehyde assimilation, ribulose monophosphate pathway (M00345)
- Pentose phosphate pathway (Pentose phosphate cycle) (M00004)
- PRPP biosynthesis, ribose-5P => PRPP (M00005)
- Pentose phosphate pathway, oxidative phase, glucose-6P => ribulose-5P (M00006)
- Pentose phosphate pathway, non-oxidative phase, fructose-6P => ribose-5P (M00007)
